Organism: Prasinoderma coloniale
Source: MapMan bin assignment (PLAZA 5.0)

Genes assigned to this bin (2):
- PRCOL_00004744
- PRCOL_00006926

MapMan bin: Nutrient uptake > metal homeostasis > iron > iron storage > iron transporter (VIT)
Identifier: 25.4.2.4.3
Parent bin: Nutrient uptake > metal homeostasis > iron > iron storage
